Organism: Capsicum annuum
Source: MapMan bin assignment (PLAZA 5.0)

Genes assigned to this bin (7):
CAN.G699.2, CAN.G1536.1, CAN.G999.4, CAN.G1241.14, CAN.G628.57, CAN.G2029.1, CAN.G134.63

MapMan bin: Cytoskeleton organisation > microfilament network > myosin microfilament-based motor protein activities > myosin receptor (MyoB)
Identifier: 20.2.4.3
Parent bin: Cytoskeleton organisation > microfilament network > myosin microfilament-based motor protein activities
